Pathway: Citrate cycle (TCA cycle) - Sphingopyxis fribergensis
KEGG pathway sphk00020
Organism: Sphingopyxis fribergensis (Prokaryotes > Bacteria > Alphaproteobacteria > Sphingopyxis)
The steps and any description are KEGG's general ones. This genome's genes are matched to them by orthology.
Class: Metabolism > Carbohydrate metabolism

The citrate cycle (TCA cycle, Krebs cycle) is an important aerobic pathway for the final steps of the oxidation of carbohydrates and fatty acids. The cycle starts with acetyl-CoA, the activated form of acetate, derived from glycolysis and pyruvate oxidation for carbohydrates and from beta oxidation of fatty acids. The two-carbon acetyl group in acetyl-CoA is transferred to the four-carbon compound of oxaloacetate to form the six-carbon compound of citrate. In a series of reactions two carbons in citrate are oxidized to CO2 and the reaction pathway supplies NADH for use in the oxidative phosphorylation and other metabolic processes. The pathway also supplies important precursor metabolites including 2-oxoglutarate. At the end of the cycle the remaining four-carbon part is transformed back to oxaloacetate. According to the genome sequence data, many organisms seem to lack genes for the full cycle, but contain genes for specific segments.

Citrate cycle (TCA cycle, Krebs cycle) (module M00009, complete in this genome):
Step 1: Acetyl-CoA + Oxaloacetate <=> Citrate. Citrate + CoA <=> Acetyl-CoA + H2O + Oxaloacetate (R00351, EC 2.3.3.1). Catalysed by citrate synthase: ccsA (SKP52_09280).
Step 2: Citrate <=> Isocitrate. Citrate <=> cis-Aconitate + H2O (R01325, EC 4.2.1.3). Catalysed by aconitate hydratase: acn (SKP52_02835). Then: Isocitrate <=> cis-Aconitate + H2O (R01900, EC 4.2.1.3). Catalysed by aconitate hydratase: acn. Alternatively: Citrate <=> Isocitrate (R01324, EC 4.2.1.3). Catalysed by aconitate hydratase: acn.
Step 3: Isocitrate => 2-Oxoglutarate. Isocitrate + NADP+ <=> Oxalosuccinate + NADPH + H+ (R01899, EC 1.1.1.42). Catalysed by isocitrate dehydrogenase: icd (SKP52_15365). Then: Oxalosuccinate <=> 2-Oxoglutarate + CO2 (R00268, EC 1.1.1.42). Catalysed by isocitrate dehydrogenase: icd. Alternatively: Isocitrate + NADP+ <=> 2-Oxoglutarate + CO2 + NADPH + H+ (R00267, EC 1.1.1.42). Catalysed by isocitrate dehydrogenase: icd.
Step 4: 2-Oxoglutarate + Enzyme N6-(lipoyl)lysine => [Dihydrolipoyllysine-residue succinyltransferase] S-succinyldihydrolipoyllysine. 2-Oxoglutarate + Thiamin diphosphate <=> 3-Carboxy-1-hydroxypropyl-ThPP + CO2 (R00621, EC 1.2.4.2). Catalysed by 2-oxoglutarate dehydrogenase E1 component: sucA (SKP52_03345). Then: 3-Carboxy-1-hydroxypropyl-ThPP + Enzyme N6-(lipoyl)lysine <=> [Dihydrolipoyllysine-residue succinyltransferase] S-succinyldihydrolipoyllysine + Thiamin diphosphate (R03316, EC 1.2.4.2). Catalysed by 2-oxoglutarate dehydrogenase E1 component: sucA. Alternatively: 2-Oxoglutarate + Enzyme N6-(lipoyl)lysine <=> [Dihydrolipoyllysine-residue succinyltransferase] S-succinyldihydrolipoyllysine + CO2 (R01700, EC 1.2.4.2). Catalysed by 2-oxoglutarate dehydrogenase E1 component: sucA.
Step 5: [Dihydrolipoyllysine-residue succinyltransferase] S-succinyldihydrolipoyllysine <=> Succinyl-CoA + Enzyme N6-(dihydrolipoyl)lysine. Succinyl-CoA + Enzyme N6-(dihydrolipoyl)lysine <=> CoA + [Dihydrolipoyllysine-residue succinyltransferase] S-succinyldihydrolipoyllysine (R02570, EC 2.3.1.61). Catalysed by 2-oxoglutarate dehydrogenase E2 component (dihydrolipoamide succinyltransferase): sucB (SKP52_03350).
Step 6: Enzyme N6-(dihydrolipoyl)lysine <=> Enzyme N6-(lipoyl)lysine. Enzyme N6-(dihydrolipoyl)lysine + NAD+ <=> Enzyme N6-(lipoyl)lysine + NADH + H+ (R07618, EC 1.8.1.4). Catalysed by dihydrolipoyl dehydrogenase: lpd (SKP52_08840), lpd3 (SKP52_03360).
- Alternative to steps 4-5: 2-Oxoglutarate <=> Succinyl-CoA. 2 Reduced ferredoxin + Succinyl-CoA + CO2 + 2 H+ <=> 2 Oxidized ferredoxin + 2-Oxoglutarate + CoA (R01197, EC 1.2.7.11, 1.2.7.3). Catalysed by 2-oxoglutarate/2-oxoacid ferredoxin oxidoreductase subunit alpha: korA (SKP52_10375); 2-oxoglutarate/2-oxoacid ferredoxin oxidoreductase subunit beta: korB (SKP52_10365).
Step 7: Succinyl-CoA <=> Succinate. ATP + Succinate + CoA <=> ADP + Orthophosphate + Succinyl-CoA (R00405, EC 6.2.1.5). Catalysed by succinyl-CoA synthetase alpha subunit: sucD (SKP52_03340); succinyl-CoA synthetase beta subunit: sucC (SKP52_17740). Alternatively: Succinyl-CoA + Acetate <=> Acetyl-CoA + Succinate (R10343, EC 2.8.3.18). Catalysed by succinyl-CoA:acetate CoA-transferase: cat1 (SKP52_22425).
Step 8: Succinate <=> Fumarate. Quinone + Succinate <=> Hydroquinone + Fumarate (R02164, EC 1.3.5.1). Catalysed by succinate dehydrogenase flavoprotein subunit: sdhA (SKP52_17400); succinate dehydrogenase iron-sulfur subunit: sdhB (SKP52_03310); succinate dehydrogenase cytochrome b subunit: SKP52_17410; succinate dehydrogenase membrane anchor subunit: SKP52_17405.
Step 9: Fumarate <=> (S)-Malate. (S)-Malate <=> Fumarate + H2O (R01082, EC 4.2.1.2). Catalysed by fumarate hydratase, class I: SKP52_17815; fumarate hydratase, class II: fumC (SKP52_02150).
Step 10: (S)-Malate <=> Oxaloacetate. (S)-Malate + NAD+ <=> Oxaloacetate + NADH + H+ (R00342, EC 1.1.1.37). Catalysed by malate dehydrogenase: mdh (SKP52_03330).

Pyruvate oxidation, pyruvate => acetyl-CoA (module M00307, complete in this genome):
Step 1: Pyruvate + Thiamin diphosphate => 2-(alpha-Hydroxyethyl)thiamine diphosphate. Pyruvate + Thiamin diphosphate <=> 2-(alpha-Hydroxyethyl)thiamine diphosphate + CO2 (R00014, EC 1.2.4.1). Catalysed by pyruvate dehydrogenase E1 component subunit alpha: pdhA (SKP52_07195); pyruvate dehydrogenase E1 component subunit beta: pdhB (SKP52_07200).
Step 2: 2-(alpha-Hydroxyethyl)thiamine diphosphate + Enzyme N6-(lipoyl)lysine <=> [Dihydrolipoyllysine-residue acetyltransferase] S-acetyldihydrolipoyllysine + Thiamin diphosphate (R03270, EC 1.2.4.1). Catalysed by pyruvate dehydrogenase E1 component subunit alpha: pdhA; pyruvate dehydrogenase E1 component subunit beta: pdhB.
Step 3: [Dihydrolipoyllysine-residue acetyltransferase] S-acetyldihydrolipoyllysine <=> Acetyl-CoA + Enzyme N6-(dihydrolipoyl)lysine. Acetyl-CoA + Enzyme N6-(dihydrolipoyl)lysine <=> CoA + [Dihydrolipoyllysine-residue acetyltransferase] S-acetyldihydrolipoyllysine (R02569, EC 2.3.1.12). Catalysed by pyruvate dehydrogenase E2 component (dihydrolipoyllysine-residue acetyltransferase): SKP52_08850.
- Alternative to steps 1-3: Pyruvate => Acetyl-CoA. Pyruvate + CoA + NAD+ <=> Acetyl-CoA + CO2 + NADH + H+ (R00209, EC 1.2.1.104). Catalysed by pyruvate dehydrogenase E1 component subunit alpha: pdhA; pyruvate dehydrogenase E1 component subunit beta: pdhB; dihydrolipoyl dehydrogenase: lpd, lpd3; pyruvate dehydrogenase E2 component (dihydrolipoyllysine-residue acetyltransferase): SKP52_08850. Alternatively: 2 Reduced ferredoxin + Acetyl-CoA + CO2 + 2 H+ <=> 2 Oxidized ferredoxin + Pyruvate + CoA (R01196, EC 1.2.7.11). Catalysed by 2-oxoglutarate/2-oxoacid ferredoxin oxidoreductase subunit alpha: korA; 2-oxoglutarate/2-oxoacid ferredoxin oxidoreductase subunit beta: korB.
Step 4: Enzyme N6-(dihydrolipoyl)lysine <=> Enzyme N6-(lipoyl)lysine. Reaction R07618 (lpd, lpd3), as in step 6 of module M00009.

Further reactions:
- Oxaloacetate => Phosphoenolpyruvate. ATP + Oxaloacetate <=> ADP + Phosphoenolpyruvate + CO2 (R00341, EC 4.1.1.49). Catalysed by phosphoenolpyruvate carboxykinase (ATP): pckA (SKP52_18390).

Compounds on the reference map, across all species:
Pyruvate; Acetyl-CoA; 2-Oxoglutarate; Oxaloacetate; Succinate; Thiamin diphosphate; Phosphoenolpyruvate; Succinyl-CoA; Fumarate; (S)-Malate; Citrate; Isocitrate; cis-Aconitate; 2-(alpha-Hydroxyethyl)thiamine diphosphate; Oxalosuccinate; 3-Carboxy-1-hydroxypropyl-ThPP; Enzyme N6-(lipoyl)lysine; Enzyme N6-(dihydrolipoyl)lysine; [Dihydrolipoyllysine-residue succinyltransferase] S-succinyldihydrolipoyllysine; [Dihydrolipoyllysine-residue acetyltransferase] S-acetyldihydrolipoyllysine

Modules complete in this genome:
- Citrate cycle, first carbon oxidation, oxaloacetate => 2-oxoglutarate (M00010)
- Citrate cycle, second carbon oxidation, 2-oxoglutarate => oxaloacetate (M00011)
- Gluconeogenesis, oxaloacetate => fructose-6P (M00003)
- Citrate cycle (TCA cycle, Krebs cycle) (M00009)
- Pyruvate oxidation, pyruvate => acetyl-CoA (M00307)

Related pathways:
- Glycolysis / Gluconeogenesis; Ascorbate and aldarate metabolism; Fatty acid biosynthesis; Fatty acid elongation; Fatty acid degradation; Oxidative phosphorylation; Arginine biosynthesis; Alanine, aspartate and glutamate metabolism; Valine, leucine and isoleucine degradation; Tyrosine metabolism; D-Amino acid metabolism; Glyoxylate and dicarboxylate metabolism
